A KEGG organism pathway
Organism: Mesoflavibacter sp. HG96 (Prokaryotes > Bacteria > Bacteroidota > Mesoflavibacter)
Projected from a reference pathway through KEGG orthologs, so not all of it need apply to this organism.
Only part of this genome's gene assignments is listed here.

Reaction sequence 1:
Step 1: Phosphoenolpyruvate + CO2 => Oxaloacetate. Orthophosphate + Oxaloacetate <=> H2O + Phosphoenolpyruvate + CO2 (R00345, EC 4.1.1.31). Catalysed by phosphoenolpyruvate carboxylase: C7H62_0631.
Step 2: Oxaloacetate => (S)-Malate. (S)-Malate + NAD+ <=> Oxaloacetate + NADH + H+ (R00342, EC 1.1.1.37). Catalysed by malate dehydrogenase: C7H62_1731.

Reaction sequence 2 (genes listed for only part of it):
Step 1: CO2 + D-Ribulose 1,5-bisphosphate => 3-Phospho-D-glycerate. Reaction R00024.
Step 2: 3-Phospho-D-glycerate => 3-Phospho-D-glyceroyl phosphate. ATP + 3-Phospho-D-glycerate <=> ADP + 3-Phospho-D-glyceroyl phosphate (R01512, EC 2.7.2.3). Catalysed by phosphoglycerate kinase: C7H62_1087.
Step 3: 3-Phospho-D-glyceroyl phosphate => D-Glyceraldehyde 3-phosphate. D-Glyceraldehyde 3-phosphate + Orthophosphate + NAD+ <=> 3-Phospho-D-glyceroyl phosphate + NADH + H+ (R01061, EC 1.2.1.12). Catalysed by glyceraldehyde 3-phosphate dehydrogenase (phosphorylating): C7H62_0010, C7H62_1617, C7H62_2395.
Step 4: D-Glyceraldehyde 3-phosphate <=> Glycerone phosphate (R01015, EC 5.3.1.1). Catalysed by triosephosphate isomerase (TIM): C7H62_1758.
Step 5: D-Glyceraldehyde 3-phosphate + Glycerone phosphate => D-Fructose 1,6-bisphosphate. D-Fructose 1,6-bisphosphate <=> Glycerone phosphate + D-Glyceraldehyde 3-phosphate (R01068, EC 4.1.2.13). Catalysed by fructose-bisphosphate aldolase, class II: C7H62_0646.
Step 6: D-Fructose 1,6-bisphosphate => D-Fructose 6-phosphate. D-Fructose 1,6-bisphosphate + H2O <=> D-Fructose 6-phosphate + Orthophosphate (R00762, EC 3.1.3.11). Catalysed by fructose-1,6-bisphosphatase I: C7H62_1328.
Step 7: D-Fructose 6-phosphate + D-Glyceraldehyde 3-phosphate <=> D-Erythrose 4-phosphate + D-Xylulose 5-phosphate (R01067, EC 2.2.1.1). Catalysed by transketolase: C7H62_2015, C7H62_2016.
Step 8: D-Erythrose 4-phosphate + Glycerone phosphate => Sedoheptulose 1,7-bisphosphate. Sedoheptulose 1,7-bisphosphate <=> Glycerone phosphate + D-Erythrose 4-phosphate (R01829, EC 4.1.2.13). Catalysed by fructose-bisphosphate aldolase, class II: C7H62_0646.
Step 9: From the product of step 7: D-Erythrose 4-phosphate + D-Fructose 6-phosphate => Sedoheptulose 7-phosphate + D-Glyceraldehyde 3-phosphate. Sedoheptulose 7-phosphate + D-Glyceraldehyde 3-phosphate <=> D-Erythrose 4-phosphate + D-Fructose 6-phosphate (R08575, EC 2.2.1.2). Catalysed by transaldolase: C7H62_2671.
Step 10: From the product of step 8: Sedoheptulose 1,7-bisphosphate => Sedoheptulose 7-phosphate. Reaction R01845.
Step 11: Sedoheptulose 7-phosphate + D-Glyceraldehyde 3-phosphate <=> D-Ribose 5-phosphate + D-Xylulose 5-phosphate (R01641, EC 2.2.1.1). Catalysed by transketolase: C7H62_2015, C7H62_2016.
Step 12: D-Ribose 5-phosphate <=> D-Ribulose 5-phosphate (R01056, EC 5.3.1.6). Catalysed by ribose 5-phosphate isomerase B: C7H62_1109.
Step 13: From the product of step 11: D-Xylulose 5-phosphate => D-Ribulose 5-phosphate. D-Ribulose 5-phosphate <=> D-Xylulose 5-phosphate (R01529, EC 5.1.3.1). Catalysed by ribulose-phosphate 3-epimerase: C7H62_0655.
Step 14: D-Ribulose 5-phosphate => D-Ribulose 1,5-bisphosphate. Reaction R01523.

Further reactions:
Oxaloacetate => Phosphoenolpyruvate. ATP + Oxaloacetate <=> ADP + Phosphoenolpyruvate + CO2 (R00341, EC 4.1.1.49). Catalysed by phosphoenolpyruvate carboxykinase (ATP): C7H62_0814.
(S)-Malate <=> Pyruvate + CO2. (S)-Malate + NADP+ <=> Pyruvate + CO2 + NADPH + H+ (R00216, EC 1.1.1.40). Catalysed by malate dehydrogenase (oxaloacetate-decarboxylating)(NADP+): C7H62_1439.

The pathway described above: Carbon fixation in photosynthetic organisms - Mesoflavibacter sp. HG96
KEGG pathway mesq00710
Class: Metabolism > Energy metabolism

Modules complete in this genome:
CAM (Crassulacean acid metabolism), dark (M00168)
